A KEGG organism pathway
Organism: Polyangium aurulentum (Prokaryotes > Bacteria > Myxococcota > Polyangium)
Projected from a reference pathway through KEGG orthologs, so not all of it need apply to this organism.

Reaction sequence 1
1) Pyruvate + Thiamin diphosphate => 2-(alpha-Hydroxyethyl)thiamine diphosphate. Pyruvate + Thiamin diphosphate <=> 2-(alpha-Hydroxyethyl)thiamine diphosphate + CO2 (R00014, EC 1.2.4.1). Catalysed by pyruvate dehydrogenase E1 component subunit alpha: E8A73_006110, E8A73_007350, pdhA (E8A73_032910); pyruvate dehydrogenase E1 component subunit beta: E8A73_006105, E8A73_032905.
2) 2-(alpha-Hydroxyethyl)thiamine diphosphate + Enzyme N6-(lipoyl)lysine <=> [Dihydrolipoyllysine-residue acetyltransferase] S-acetyldihydrolipoyllysine + Thiamin diphosphate (R03270, EC 1.2.4.1). Catalysed by pyruvate dehydrogenase E1 component subunit alpha: E8A73_006110, E8A73_007350, pdhA; pyruvate dehydrogenase E1 component subunit beta: E8A73_006105, E8A73_032905.
3) [Dihydrolipoyllysine-residue acetyltransferase] S-acetyldihydrolipoyllysine <=> Acetyl-CoA + Enzyme N6-(dihydrolipoyl)lysine. Acetyl-CoA + Enzyme N6-(dihydrolipoyl)lysine <=> CoA + [Dihydrolipoyllysine-residue acetyltransferase] S-acetyldihydrolipoyllysine (R02569, EC 2.3.1.12). Catalysed by pyruvate dehydrogenase E2 component (dihydrolipoyllysine-residue acetyltransferase): E8A73_032900.
* Alternative to steps 1-3: Pyruvate => Acetyl-CoA. Pyruvate + CoA + NAD+ <=> Acetyl-CoA + CO2 + NADH + H+ (R00209, EC 1.2.1.104). Catalysed by pyruvate dehydrogenase E1 component subunit alpha: E8A73_006110, E8A73_007350, pdhA; pyruvate dehydrogenase E1 component subunit beta: E8A73_006105, E8A73_032905; dihydrolipoyl dehydrogenase: lpdA (E8A73_007355); pyruvate dehydrogenase E2 component (dihydrolipoyllysine-residue acetyltransferase): E8A73_032900.
4) Enzyme N6-(dihydrolipoyl)lysine <=> Enzyme N6-(lipoyl)lysine. Enzyme N6-(dihydrolipoyl)lysine + NAD+ <=> Enzyme N6-(lipoyl)lysine + NADH + H+ (R07618, EC 1.8.1.4). Catalysed by dihydrolipoyl dehydrogenase: lpdA.

Reaction sequence 2
1) Phosphoenolpyruvate + CO2 => Oxaloacetate. Orthophosphate + Oxaloacetate <=> H2O + Phosphoenolpyruvate + CO2 (R00345, EC 4.1.1.31). Catalysed by phosphoenolpyruvate carboxylase: E8A73_014740.
2) Oxaloacetate <=> (S)-Malate. (S)-Malate + NAD+ <=> Oxaloacetate + NADH + H+ (R00342, EC 1.1.1.37). Catalysed by malate dehydrogenase: mdh (E8A73_025745).

Further reactions
* Pyruvate <=> Phosphoenolpyruvate. ATP + Pyruvate + Orthophosphate <=> AMP + Phosphoenolpyruvate + Diphosphate (R00206, EC 2.7.9.1). Catalysed by pyruvate, orthophosphate dikinase: ppdK (E8A73_021535).
* Phosphoenolpyruvate => Pyruvate. ATP + Pyruvate <=> ADP + Phosphoenolpyruvate (R00200, EC 2.7.1.40). Catalysed by pyruvate kinase: pyk (E8A73_043985).
* Acetyl phosphate => Acetate. Acetyl phosphate + H2O <=> Acetate + Orthophosphate (R00317, EC 3.6.1.7). Catalysed by acylphosphatase: yccX (E8A73_013945).
* Acetate <=> Acetyl adenylate. ATP + Acetate <=> Diphosphate + Acetyl adenylate (R00316, EC 6.2.1.1). Catalysed by acetyl-CoA synthetase: acs (E8A73_014255), E8A73_031400, acs (E8A73_041415).
* Acetyl adenylate <=> Acetyl-CoA. Acetyl adenylate + CoA <=> AMP + Acetyl-CoA (R00236, EC 6.2.1.1). Catalysed by acetyl-CoA synthetase: acs, E8A73_031400.
* Acetyl-CoA => Acetoacetyl-CoA. 2 Acetyl-CoA <=> CoA + Acetoacetyl-CoA (R00238, EC 2.3.1.9). Catalysed by acetyl-CoA C-acetyltransferase: E8A73_000435, E8A73_003380, E8A73_003950, E8A73_038060.
* Acetyl-CoA => (S)-Malate. (S)-Malate + CoA <=> Acetyl-CoA + H2O + Glyoxylate (R00472, EC 2.3.3.9). Catalysed by malate synthase: aceB (E8A73_030445).
* (S)-Malate <=> Pyruvate. (S)-Malate + NAD+ <=> Pyruvate + CO2 + NADH + H+ (R00214, EC 1.1.1.38). Catalysed by malate dehydrogenase (oxaloacetate-decarboxylating): E8A73_021310.
* Acetyl-CoA => Malonyl-CoA. ATP + Acetyl-CoA + HCO3- <=> ADP + Orthophosphate + Malonyl-CoA (R00742, EC 6.4.1.2). Catalysed by acetyl-CoA carboxylase, biotin carboxylase subunit: E8A73_030460, accC (E8A73_035630), E8A73_043540; acetyl-CoA carboxylase carboxyl transferase subunit alpha: E8A73_010935; acetyl-CoA carboxylase carboxyl transferase subunit beta: accD (E8A73_004190); acetyl-CoA carboxylase biotin carboxyl carrier protein: E8A73_033815, accB (E8A73_035625).
* Acetyl-CoA <=> Acetate. Acetyl-CoA + Propanoate <=> Acetate + Propanoyl-CoA (R00928, EC 2.8.3.1). Catalysed by propionate CoA-transferase: E8A73_036290.
* (R)-Lactate <=> Pyruvate. (R)-Lactate + NAD+ <=> Pyruvate + NADH + H+ (R00704, EC 1.1.1.28). Catalysed by D-lactate dehydrogenase: E8A73_041815.
* Phosphoenolpyruvate => Pyruvate. Nucleoside triphosphate + Pyruvate <=> NDP + Phosphoenolpyruvate (R02320, EC 2.7.1.40). Catalysed by pyruvate kinase: pyk.
* Oxaloacetate <=> Phosphoenolpyruvate. GTP + Oxaloacetate <=> GDP + Phosphoenolpyruvate + CO2 (R00431, EC 4.1.1.32). Catalysed by phosphoenolpyruvate carboxykinase (GTP): E8A73_039840.
* Oxaloacetate <=> Phosphoenolpyruvate. ITP + Oxaloacetate <=> IDP + Phosphoenolpyruvate + CO2 (R00726, EC 4.1.1.32). Catalysed by phosphoenolpyruvate carboxykinase (GTP): E8A73_039840.
* (S)-Malate <=> Fumarate. (S)-Malate <=> Fumarate + H2O (R01082, EC 4.2.1.2). Catalysed by fumarate hydratase, class I: E8A73_029665; fumarate hydratase, class II: fumC (E8A73_020370).
* Ethanol <=> Acetaldehyde. Ethanol + NADP+ <=> Acetaldehyde + NADPH + H+ (R00746, EC 1.1.1.2). Catalysed by alcohol dehydrogenase (NADP+): E8A73_004625.
* Acetaldehyde <=> Acetate. Acetaldehyde + NAD+ + H2O <=> Acetate + NADH + H+ (R00710, EC 1.2.1.3). Catalysed by aldehyde dehydrogenase (NAD+): E8A73_027905, E8A73_030285.
* Ethanol <=> Acetaldehyde. Ethanol + NAD+ <=> Acetaldehyde + NADH + H+ (R00754, EC 1.1.1.1). Catalysed by S-(hydroxymethyl)glutathione dehydrogenase / alcohol dehydrogenase: E8A73_024920; alcohol dehydrogenase, propanol-preferring: E8A73_046195.
* (R)-S-Lactoylglutathione => (R)-Lactate. (R)-S-Lactoylglutathione + H2O <=> Glutathione + (R)-Lactate (R01736, EC 3.1.2.6). Catalysed by hydroxyacylglutathione hydrolase: gloB (E8A73_007625), E8A73_037810.
* (R)-S-Lactoylglutathione <=> Methylglyoxal. (R)-S-Lactoylglutathione <=> Glutathione + Methylglyoxal (R02530, EC 4.4.1.5). Catalysed by lactoylglutathione lyase: E8A73_004120, gloA (E8A73_025305).

Compounds on the reference map, across all species
Pyruvate; Acetyl-CoA; Acetate; Oxaloacetate; Succinate; Formate; Thiamin diphosphate; Phosphoenolpyruvate; Malonyl-CoA; Acetaldehyde; Fumarate; (S)-Malate; (S)-Lactate; Acetyl phosphate; (R)-Lactate; Acetoacetyl-CoA; (S)-Lactaldehyde; Ethanol; Methylglyoxal; (R)-Lactaldehyde; (R)-2-Hydroxybutane-1,2,4-tricarboxylate; (R)-2-Ethylmalate; alpha-Isopropylmalate; Acetylenedicarboxylate; (R)-S-Lactoylglutathione; 2-Hydroxyethylenedicarboxylate; 2-(alpha-Hydroxyethyl)thiamine diphosphate; Acetyl adenylate; 2-Propylmalate; Enzyme N6-(lipoyl)lysine; Enzyme N6-(dihydrolipoyl)lysine; [Dihydrolipoyllysine-residue acetyltransferase] S-acetyldihydrolipoyllysine

This pathway is Pyruvate metabolism - Polyangium aurulentum.
KEGG pathway pauu00620
Class: Metabolism > Carbohydrate metabolism

Modules complete in this genome
* CAM (Crassulacean acid metabolism), dark (M00168)
* Pyruvate oxidation, pyruvate => acetyl-CoA (M00307)

Related pathways
* Glycolysis / Gluconeogenesis; Citrate cycle (TCA cycle); Fatty acid biosynthesis; Alanine, aspartate and glutamate metabolism; Glycine, serine and threonine metabolism; Valine, leucine and isoleucine biosynthesis; Lysine biosynthesis; Glyoxylate and dicarboxylate metabolism; Propanoate metabolism; Butanoate metabolism; Nicotinate and nicotinamide metabolism; Biosynthesis of enediyne antibiotics
